Pathway: Fanconi anemia pathway - Ursus maritimus (polar bear)
KEGG pathway umr03460
Organism: Ursus maritimus (polar bear) (Eukaryotes > Animals > Mammals > Carnivora)
Genes are placed on KEGG's reference pathway by orthology. The organism may not use every step.
Class: Genetic Information Processing > Replication and repair

Interactions and regulation (reference wiring, genes placed by orthology)
* Key: -> activation, -| inhibition, => induced expression, =| repressed expression, --- binding, -+- dissociation, ..> indirect effect, -/- lost interaction, ... state change.
* The complex of ATRIP + ATR phosphorylates FANCM, FANCA, FANCG and FANCI
* FANCM --- FAAP24; CENPX/103666872 [APITD1]
* FAAP24 --- TELO2
* TELO2 -> ATR
* ATR phosphorylates BRCA1
* the complex of USP1 + WDR48 -| FANCL
* The complex of FANCM + FANCG + FANCL + FAAP100 + FANCA + FANCB + UBE2T + CENPX/103666872 [APITD1] + FANCC + FAAP24 + HES1 + FANCE + FANCF ubiquitinates FANCI and FANCD2
* FANCD2 -> BRCA2; FAN1
* BRCA2 -> RAD51
* FAN1 -> the complex of MLH1 + PMS2
* the complex of BLM + RMI1 + RMI2 + TOP3A/TOP3B --- FANCM; RPA1 group (RPA1, RPA2, RPA3, RPA4)
* BRIP1 --- the complex of PALB2 + BRCA2
* BRIP1 -> the complex of MLH1 + PMS2
* the complex of PALB2 + BRCA2 -> RAD51C

Genes
* REV3L (103676993): DNA polymerase zeta catalytic subunit [K02350; EC 2.7.7.7]
* TOP3A (103658498): DNA topoisomerase 3-alpha isoform X1 [K03165; EC 5.6.2.1]
* TOP3B (103669218): DNA topoisomerase 3-beta-1 [K03165; EC 5.6.2.1]
* POLH (103664061): DNA polymerase eta isoform X1 [K03509; EC 2.7.7.7]
* POLI (103664376): DNA polymerase iota isoform X1 [K03510; EC 2.7.7.7]
* POLK (103663562): DNA polymerase kappa [K03511; EC 2.7.7.7]
* REV1 (103671167): DNA repair protein REV1 [K03515; EC 2.7.7.-]
* RAD51 (103673456): DNA repair protein RAD51 homolog 1 [K04482]
* HES1 (103676171): transcription factor HES-1 [K06054]
* ATR (103678381): serine/threonine-protein kinase ATR [K06640; EC 2.7.11.1]
* RPA1 (103667158): replication protein A 70 kDa DNA-binding subunit isoform X1 [K07466]
* MLH1 (103680847): DNA mismatch repair protein MLH1 [K08734]
* BRCA2 (103664352): breast cancer type 2 susceptibility protein [K08775]
* MUS81 (103679589): crossover junction endonuclease MUS81 [K08991; EC 3.1.22.-]
* SLX4 (103668809): structure-specific endonuclease subunit SLX4 (BTB/POZ domain-containing protein 12) [K10484]
* BRCA1 (103672599): breast cancer type 1 susceptibility protein isoform X1 [K10605; EC 2.3.2.27]
* FANCL (103671282): E3 ubiquitin-protein ligase FANCL isoform X2 [K10606; EC 2.3.2.27]
* RPA2 (103666754): replication protein A 32 kDa subunit [K10739]
* RPA3 (103658764): replication protein A 14 kDa subunit [K10740]
* RPA4 (103673017): replication protein A 30 kDa subunit [K10741]
* ERCC4 (103668836): LOW QUALITY PROTEIN: DNA repair endonuclease XPF [K10848; EC 3.1.-.-]
* ERCC1 (103657053): DNA excision repair protein ERCC-1 isoform X1 [K10849]
* PMS2 (103669972): DNA mismatch repair protein PMS2 [K10858]
* RAD51C (103667345): RAD51-like protein 2 [K10870]
* EME2 (121103629): crossover junction endonuclease EME2 [K10883]
* FANCA (103673972): fanconi anemia group A protein [K10888]
* FANCB (103668114): fanconi anemia group B protein [K10889]
* FANCC (103682212): fanconi anemia group C protein [K10890]
* FANCD2 (103669643): fanconi anemia group D2 protein [K10891]
* FANCE (103665462): fanconi anemia group E protein [K10892]
* FANCF (103659382): fanconi anemia group F protein [K10893]
* FANCG (103667064): fanconi anemia group G protein [K10894]
* FANCI (103660177): fanconi anemia group I protein [K10895]
* FANCM (103665654): fanconi anemia group M protein [K10896]
* PALB2 (103668856): partner and localizer of BRCA2 [K10897]
* FAAP24 (103661336): fanconi anemia-associated protein [K10898]
* BLM (103660200): Bloom syndrome protein [K10901; EC 5.6.2.4]
* ATRIP (103674851): ATR interacting protein [K10905]
* RMI1 (103667629): RecQ-mediated genome instability protein 1 [K10990]
* FAAP100 (103665993): fanconi anemia core complex 100 kDa subunit [K10993]
* TELO2 (103668767): telomere length regulation protein TEL2 homolog isoform X1 [K11137]
* 103666872: centromere protein S [K11511]
* USP1 (103663070): ubiquitin carboxyl-terminal hydrolase 1 [K11832; EC 3.4.19.12]
* UBE2T (103657719): ubiquitin-conjugating enzyme E2 T [K13960; EC 2.3.2.23]
* SLX1A (103657914): structure-specific endonuclease subunit SLX1 [K15078; EC 3.6.1.-]
* CENPX (103665825): centromere protein X [K15360]
* WDR48 (103680603): WD repeat-containing protein 48 [K15361]
* BRIP1 (103667455): Fanconi anemia group J protein [K15362; EC 5.6.2.3]
* FAN1 (103659969): fanconi-associated nuclease 1 isoform X1 [K15363; EC 3.1.21.-, 3.1.4.1]
* RMI2 (121104071): RecQ-mediated genome instability protein 2 [K15365]
